Transport, Outer Membrane Porin in Oceanospirillum linum ATCC 11336
Subsystem of EMBL GEMs Oceanospirillum linum ATCC 11336, a genome-scale metabolic model of Oceanospirillum linum ATCC 11336. It holds 72 reactions and 4 genes.
The model file names no subsystems; reactions are grouped by the subsystem or pathway that their identifiers have in BiGG, VMH, KEGG or MetaCyc, so a group may be only a fragment of its pathway.

- D-Glycerate 2-phosphate [extracellular space] ⇌ D-Glycerate 2-phosphate [periplasm]. D Glycerate 2 phosphate transport via diffusion extracellular to periplasm, encoded by WP_078320356.1.
- 3 Hydroxyphenylacetic acid [extracellular space] ⇌ 3 Hydroxyphenylacetic acid [periplasm]. 3 hydroxyphenylacetic acid transport via diffusion extracellular to periplasm, encoded by WP_078320356.1.
- L-alanine-D-glutamate-meso-2,6-diaminoheptanedioate [extracellular space] ⇌ L-alanine-D-glutamate-meso-2,6-diaminoheptanedioate [periplasm]. LalaDgluMdap (tripeptide) transport via diffusion (extracellular to periplasm), no gene assigned.
- Cis-Aconitate [extracellular space] ⇌ Cis-Aconitate [periplasm]. Cisaconitat transport via diffusion extracellular to periplasm, encoded by WP_078320356.1.
- Acetate [extracellular space] ⇌ Acetate [periplasm]. Acetate transport via diffusion (extracellular to periplasm), encoded by WP_078319960.1 or WP_078320896.1.
- Adenine [extracellular space] ⇌ Adenine [periplasm]. Adenine transport via diffusion (extracellular to periplasm), no gene assigned.
- L-Alanine [extracellular space] ⇌ L-Alanine [periplasm]. L-alanine transport via diffusion (extracellular to periplasm), no gene assigned.
- L-Asparagine [extracellular space] ⇌ L-Asparagine [periplasm]. L-asparagine transport via diffusion (extracellular to periplasm), no gene assigned.
- Arsenite [extracellular space] ⇌ Arsenite [periplasm]. Arsenite transport via diffusion (extracellular to periplasm), no gene assigned.
- Butanesulfonate [extracellular space] ⇌ Butanesulfonate [periplasm]. Butanesulfonate transport via diffusion (extracellular to periplasm), encoded by WP_078319960.1 or WP_078320896.1.
- Butyrate (n-C4:0) [extracellular space] ⇌ Butyrate (n-C4:0) [periplasm]. Butyrate transport via diffusion (extracellular to periplasm), encoded by WP_078319960.1 or WP_078320896.1.
- Calcium [extracellular space] ⇌ Calcium [periplasm]. Calcium (Ca+2) transport via diffusion (extracellular to periplasm) (EC 3.6.3.8), encoded by WP_078319960.1 or WP_078320896.1.
- Cys-Gly [extracellular space] ⇌ Cys-Gly [periplasm]. L-Cysteinylglycine transport via diffusion (extracellular to periplasm), no gene assigned.
- Choline [extracellular space] ⇌ Choline [periplasm]. Choline transport via diffusion (extracellular to periplasm), no gene assigned.
- Chloride [extracellular space] ⇌ Chloride [periplasm]. Chloride (Cl-1) transport via diffusion (extracellular to periplasm), encoded by WP_078319960.1 or WP_078320896.1.
- CO2 [extracellular space] ⇌ CO2 [periplasm]. CO2 transport via diffusion (extracellular to periplasm), encoded by WP_078319960.1 or WP_078320896.1.
- Co2+ [extracellular space] ⇌ Co2+ [periplasm]. Cobalt (Co+2) transport via diffusion (extracellular to periplasm), encoded by WP_078319960.1 or WP_078320896.1.
- Cu2+ [extracellular space] ⇌ Cu2+ [periplasm]. Copper (Cu+2) transport via diffusion (extracellular to periplasm), encoded by WP_078319960.1 or WP_078320896.1.
- Cu+ [extracellular space] ⇌ Cu+ [periplasm]. Copper (Cu+1) transport via diffusion (extracellular to periplasm), encoded by WP_078319960.1 or WP_078320896.1.
- L-Cysteine [extracellular space] ⇌ L-Cysteine [periplasm]. L-cysteine transport via diffusion (extracellular to periplasm), no gene assigned.
- D-Alanine [extracellular space] ⇌ D-Alanine [periplasm]. D-Alanine transport via diffusion (extracellular to periplasm), no gene assigned.
- D Arabinose [extracellular space] ⇌ D Arabinose [periplasm]. D-arabinose transport via diffusion (extracellular to periplasm), encoded by WP_078320356.1.
- Decanoate (n-C10:0) [extracellular space] ⇌ Decanoate (n-C10:0) [periplasm]. Decanoate transport via diffusion (extracellular to periplasm), no gene assigned.
- Deoxyribose [extracellular space] ⇌ Deoxyribose [periplasm]. Deoxyribose transport via diffusion extracellular to periplasm, encoded by WP_078320356.1.
- Ethanol [extracellular space] ⇌ Ethanol [periplasm]. Ethanol transport via diffusion (extracellular to periplasm), encoded by WP_078319960.1 or WP_078320896.1.
- Fe2+ [extracellular space] ⇌ Fe2+ [periplasm]. Iron (II) transport via diffusion (extracellular to periplasm), encoded by WP_078319960.1 or WP_078320896.1.
- Fe3+ [extracellular space] ⇌ Fe3+ [periplasm]. Iron (III) transport via diffusion (extracellular to periplasm), encoded by WP_078319960.1 or WP_078320896.1.
- Formamide [extracellular space] ⇌ Formamide [periplasm]. Formamide transport via diffusion extracellular to periplasm, encoded by WP_078320356.1.
- Sn-Glycero-3-phosphoethanolamine [extracellular space] ⇌ Sn-Glycero-3-phosphoethanolamine [periplasm]. Glycero-3-phosphoethanolamine transport via diffusion (extracellular to periplasm), no gene assigned.
- D-Glucose [extracellular space] ⇌ D-Glucose [periplasm]. Glucose transport via diffusion (extracellular to periplasm), no gene assigned.
- D-Glucuronate [extracellular space] ⇌ D-Glucuronate [periplasm]. D-glucuronat transport via diffusion (extracellular to periplasm), encoded by WP_078319960.1 or WP_078320896.1.
- L-Glutamine [extracellular space] ⇌ L-Glutamine [periplasm]. L-glutamine transport via diffusion (extracellular to periplasm), no gene assigned.
- Glycine betaine [extracellular space] ⇌ Glycine betaine [periplasm]. Glycine betaine transport via diffusion (extracellular to periplasm), no gene assigned.
- Glycerol 3-phosphate [extracellular space] ⇌ Glycerol 3-phosphate [periplasm]. Glycerol-3-phosphate transport via diffusion (extracellular to periplasm), no gene assigned.
- Glycerol [extracellular space] ⇌ Glycerol [periplasm]. Glycerol transport via diffusion (extracellular to periplasm), encoded by WP_078319960.1 or WP_078320896.1.
- Glycine [extracellular space] ⇌ Glycine [periplasm]. Glycine transport via diffusion (extracellular to periplasm), no gene assigned.
- H2O [extracellular space] ⇌ H2O [periplasm]. H2O transport via diffusion (extracellular to periplasm), encoded by WP_078318904.1 or WP_078319960.1 or WP_078320896.1 (can also be spontaneous).
- Hydrogen sulfide [extracellular space] ⇌ Hydrogen sulfide [periplasm]. H2s transport via diffusion (extracellular to periplasm), no gene assigned.
- H2 [extracellular space] ⇌ H2 [periplasm]. Hydrogen transport via diffusion (extracellular to periplasm), encoded by WP_078319960.1 or WP_078320896.1.
- L-Histidine [extracellular space] ⇌ L-Histidine [periplasm]. L-histidine transport via diffusion (extracellular to periplasm), no gene assigned.
- H+ [extracellular space] ⇌ H+ [periplasm]. Proton transport via diffusion (extracellular to periplasm), encoded by WP_078319960.1 or WP_078320896.1.
- Hexanoate (n-C6:0) [extracellular space] ⇌ Hexanoate (n-C6:0) [periplasm]. Hexanoate transport via diffusion (extracellular to periplasm), no gene assigned.
- Hypoxanthine [extracellular space] ⇌ Hypoxanthine [periplasm]. Hypoxanthine transport via diffusion (extracellular to periplasm), encoded by WP_078319960.1 or WP_078320896.1.
- Isocitrate [extracellular space] ⇌ Isocitrate [periplasm]. Citrate transport via diffusion extracellular to periplasm, encoded by WP_078320356.1.
- L-Isoleucine [extracellular space] ⇌ L-Isoleucine [periplasm]. L-isoleucine transport via diffusion (extracellular to periplasm), encoded by WP_078319960.1 or WP_078320896.1.
- Potassium [extracellular space] ⇌ Potassium [periplasm]. Potassium transport via diffusion (extracellular to periplasm), encoded by WP_078319960.1 or WP_078320896.1.
- L-Leucine [extracellular space] ⇌ L-Leucine [periplasm]. L-leucine transport via diffusion (extracellular to periplasm), encoded by WP_078319960.1 or WP_078320896.1.
- L-Lysine [extracellular space] ⇌ L-Lysine [periplasm]. L-lysine transport via diffusion (extracellular to periplasm), encoded by WP_078319960.1 or WP_078320896.1.
- Methanol [extracellular space] ⇌ Methanol [periplasm]. Methanol transport via diffusion (extracellular to periplasm), encoded by WP_078319960.1 or WP_078320896.1.
- L-Methionine [extracellular space] ⇌ L-Methionine [periplasm]. L-methionine transport via diffusion (extracellular to periplasm), no gene assigned.
- Magnesium [extracellular space] ⇌ Magnesium [periplasm]. Magnesium (Mg+2) transport via diffusion (extracellular to periplasm), encoded by WP_078319960.1 or WP_078320896.1.
- Mn2+ [extracellular space] ⇌ Mn2+ [periplasm]. Manganese (Mn+2) transport via diffusion (extracellular to periplasm), encoded by WP_078319960.1 or WP_078320896.1.
- Molybdate [extracellular space] ⇌ Molybdate [periplasm]. Molybdate transport via diffusion (extracellular to periplasm), encoded by WP_078319960.1 or WP_078320896.1.
- Sodium [extracellular space] ⇌ Sodium [periplasm]. Sodium transport via diffusion (extracellular to periplasm), encoded by WP_078319960.1 or WP_078320896.1.
- Ammonium [extracellular space] ⇌ Ammonium [periplasm]. Ammonia transport via diffusion (extracellular to periplasm), encoded by WP_078319960.1 or WP_078320896.1 (can also be spontaneous).
- Nickel [extracellular space] ⇌ Nickel [periplasm]. Nickel transport via diffusion (extracellular to periplasm), encoded by WP_078319960.1 or WP_078320896.1.
- Nitrite [extracellular space] ⇌ Nitrite [periplasm]. Nitrite transport via diffusion (extracellular to periplasm), encoded by WP_078319960.1 or WP_078320896.1.
- Nitrate [extracellular space] ⇌ Nitrate [periplasm]. Nitrate transport via diffusion (extracellular to periplasm), encoded by WP_078319960.1 or WP_078320896.1.
- Oxaloacetate [extracellular space] ⇌ Oxaloacetate [periplasm]. Oxaloacetate transport via diffusion extracellular to periplasm (EC 5.3.2.2), encoded by WP_078320356.1.
- Octanoate (n-C8:0) [extracellular space] ⇌ Octanoate (n-C8:0) [periplasm]. Octanoate transport via diffusion (extracellular to periplasm), no gene assigned.
- Phosphate [extracellular space] ⇌ Phosphate [periplasm]. Phosphate transport via diffusion (extracellular to periplasm), encoded by WP_078319960.1 or WP_078320896.1.
- Propionate (n-C3:0) [extracellular space] ⇌ Propionate (n-C3:0) [periplasm]. Propionate transport via diffusion, encoded by WP_078319960.1 or WP_078320896.1.
- L-Prolinylglycine [extracellular space] ⇌ L-Prolinylglycine [periplasm]. L-Prolinylglycine transport via diffusion (extracellular to periplasm), no gene assigned.
- Putrescine [extracellular space] ⇌ Putrescine [periplasm]. Putrescine transport via diffusion (extracellular to periplasm), no gene assigned.
- Pyruvate [extracellular space] ⇌ Pyruvate [periplasm]. Pyruvate transport via diffusion (extracellular to periplasm), encoded by WP_078319960.1 or WP_078320896.1.
- Sulfite [extracellular space] ⇌ Sulfite [periplasm]. Sulfite transport via diffusion (extracellular to periplasm), encoded by WP_078319960.1 or WP_078320896.1.
- Sulfate [extracellular space] ⇌ Sulfate [periplasm]. Sulfate transport via diffusion (extracellular to periplasm), encoded by WP_078319960.1 or WP_078320896.1.
- Taurine [extracellular space] ⇌ Taurine [periplasm]. Taurine transport via diffusion (extracellular to periplasm), encoded by WP_078319960.1 or WP_078320896.1.
- Tetrathionate [extracellular space] ⇌ Tetrathionate [periplasm]. Tetrathionate transport via diffusion extracellular to periplasm, encoded by WP_078320356.1.
- Thiosulfate [extracellular space] ⇌ Thiosulfate [periplasm]. Thiosulfate transport via diffusion (extracellular to periplasm), encoded by WP_078319960.1 or WP_078320896.1.
- L-Valine [extracellular space] ⇌ L-Valine [periplasm]. L-valine transport via diffusion (extracellular to periplasm), encoded by WP_078319960.1 or WP_078320896.1.
- Zinc [extracellular space] ⇌ Zinc [periplasm]. Zinc (Zn+2) transport via diffusion (extracellular to periplasm), encoded by WP_078319960.1 or WP_078320896.1.

Genes: WP_078320356.1, WP_078319960.1, WP_078320896.1, WP_078318904.1